Acetyl-CoA biosynthesis in Velocimicrobium porci

Class: Metabolic intermediate biosynthesis. Proteins placed by automatic annotation (unreviewed entries).

Sub-pathway: acetyl-CoA from acetate
Step 1 of 2: acetate kinase (EC 2.7.2.1). Genes: ackA (FYJ58_05355, A0A6L5XZF0)
  acetate + ATP = acetyl phosphate + ADP [RHEA:11352]
